# RNA processing > pre-mRNA splicing > spliceosome-associated non-snRNP factor activities > splicing factor (PTB)

Organism: Amborella trichopoda
Source: MapMan bin assignment (PLAZA 5.0)

Genes assigned to this bin (2):
- ATR0320G016
- ATR0564G528

Identifier: 16.2.6.7
Parent bin: RNA processing > pre-mRNA splicing > spliceosome-associated non-snRNP factor activities
